MapMan bin: External stimuli response > pathogen > pattern-triggered immunity (PTI) network > bacterial elicitor response > FLS2-BAK1 flagellin receptor complex > co-receptor kinase component (BAK1)
Species: Schrenkiella parvula
Database: MapMan bin assignment (PLAZA 5.0)
Identifier: 26.9.1.1.1.2
Parent bin: External stimuli response > pathogen > pattern-triggered immunity (PTI) network > bacterial elicitor response > FLS2-BAK1 flagellin receptor complex

Genes assigned to this bin (5):
Sp1g29440, Sp3g27100, Sp5g26860, Sp7g31130, SpUn0020_0110
